Pathway: Penicillin and cephalosporin biosynthesis - Methylobacterium phyllosphaerae
KEGG pathway mphy00311
Organism: Methylobacterium phyllosphaerae (Prokaryotes > Bacteria > Alphaproteobacteria > Methylobacterium)
Projected from a reference pathway through KEGG orthologs, so not all of it need apply to this organism.
Class: Metabolism > Biosynthesis of other secondary metabolites

[Reactions]
  Penicillin => 6-Aminopenicillanate. Penicillin + H2O <=> Carboxylate + 6-Aminopenicillanate (R02170, EC 3.5.1.11). Catalysed by penicillin G amidase: MCBMB27_00493.
  Penicillin => Penicilloic acid. Penicillin + H2O <=> Penicilloic acid (R06363, EC 3.5.2.6). Catalysed by beta-lactamase class A: MCBMB27_03642.
